L-serine biosynthesis in Brevibacterium rongguiense

Class: Amino-acid biosynthesis. Proteins placed by automatic annotation (unreviewed entries).

Sub-pathway: L-serine from 3-phospho-D-glycerate
Step 1 of 3: phosphoglycerate dehydrogenase (EC 1.1.1.95); 2-oxoglutarate reductase (EC 1.1.1.399). Genes: GSY69_12715 (A0A6N9H9U1)
  (2R)-3-phosphoglycerate + NAD(+) = 3-phosphooxypyruvate + NADH + H(+) [RHEA:12641]
  (R)-2-hydroxyglutarate + NAD(+) = 2-oxoglutarate + NADH + H(+) [RHEA:49612]
Step 2 of 3: phosphoserine transaminase (EC 2.6.1.52). Genes: serC (GSY69_08390, A0A6N9H7Q0)
  O-phospho-L-serine + 2-oxoglutarate = 3-phosphooxypyruvate + L-glutamate [RHEA:14329]
  4-(phosphooxy)-L-threonine + 2-oxoglutarate = (R)-3-hydroxy-2-oxo-4-phosphooxybutanoate + L-glutamate [RHEA:16573]
Step 3 of 3: phosphoserine phosphatase (EC 3.1.3.3). Genes: serB (GSY69_02995, A0A6N9H558)
  O-phospho-D-serine + H2O = D-serine + phosphate [RHEA:24873]
  O-phospho-L-serine + H2O = L-serine + phosphate [RHEA:21208]
